UMP biosynthesis via salvage pathway in Fimbriimonas ginsengisoli Gsoil 348

Class: Pyrimidine metabolism. Proteins placed by automatic annotation (unreviewed entries).

Sub-pathway: UMP from uracil
Step 1 of 1: uracil phosphoribosyltransferase (EC 2.4.2.9). Genes: OP10G_4359 (A0A068NWI5)
  UMP + diphosphate = 5-phospho-alpha-D-ribose 1-diphosphate + uracil [RHEA:13017]
